Carbohydrate-active enzymes of one genome, by CAZy family (locus or protein name [GenBank protein]).
Glycoside Hydrolases (GH) in 1 proteins; GlycosylTransferases (GT) in 5 proteins; Carbohydrate Esterases (CE) in 1 proteins

GH23 (1): DM811_02875 [AWU42871.1]
GT5 (1): DM811_01365 (fragment) [AWU42626.1]
GT28 (1): DM811_01845 (MurG) [AWU42696.1]
GT51 (1): DM811_01345 [AWU42624.1]
GT119 (2): DM811_00025 [AWU42406.1]; DM811_01850 [AWU42697.1]
CE11 (1): DM811_00190 (FabZ) [AWU42429.1]

The entry described above is Blattabacterium punctulatus CPUmc.